Transport  Mitochondrial in Saccharomyces cerevisiae S288C
Subsystem of iAZ900 (YeastsModels), a genome-scale metabolic model of Saccharomyces cerevisiae S288C. It holds 122 reactions and 23 genes.

- 2 Dehydro 3 deoxy D arabino heptonate 7 phosphate [cytosol] ⇌ 2 Dehydro 3 deoxy D arabino heptonate 7 phosphate [mitochondria]. 2 Dehydro 3 deoxy D arabino heptonate7 phohsphate mitochondrial transport via diffusion, no gene assigned.
- 2 Dehydropantoate [cytosol] ⇌ 2 Dehydropantoate [mitochondria]. 2 Dehydropantoate mitochondrial transport, no gene assigned.
- 2 methylbutyraldehyde [cytosol] ⇌ 2 methylbutyraldehyde [mitochondria]. 2 Methylbutanal transport mitochondrial, no gene assigned.
- 2 methyl 1 butanol [cytosol] ⇌ 2 methyl 1 butanol [mitochondria]. 2 methyl 1 butanol transport mitochondrial, no gene assigned.
- 2 methylpropanal [cytosol] ⇌ 2 methylpropanal [mitochondria]. 2 methylpropanal transport mitochondrial, no gene assigned.
- 2 Oxobutanoate [cytosol] ⇌ 2 Oxobutanoate [mitochondria]. 2obut transporter mitochondrial, no gene assigned.
- 2 Oxoadipate [mitochondria] → 2 Oxoadipate [cytosol]. 2 oxoadipate transport out of mitochondria via diffusion, no gene assigned.
- 2 phenylethanol [mitochondria] ⇌ 2 phenylethanol [cytosol]. 2 phenylethanol reversible transport mitochondrial, no gene assigned.
- 3 4 Hydroxyphenyl pyruvate [cytosol] + H [cytosol] ⇌ 3 4 Hydroxyphenyl pyruvate [mitochondria] + H [mitochondria]. 3 4 hydroxyphenyl pyruvate mitochondrial transport via proton symport, no gene assigned.
- 3 Carboxy 3 hydroxy 4 methylpentanoate [cytosol] ⇌ 3 Carboxy 3 hydroxy 4 methylpentanoate [mitochondria]. 2 Isopropylmalate transport diffusion mitochondrial, no gene assigned.
- 3 Carboxy 4 methyl 2 oxopentanoate [cytosol] ⇌ 3 Carboxy 4 methyl 2 oxopentanoate [mitochondria]. 3 Carboxy 4 methyl 2 oxopentanoate transport diffusion mitochondrial, no gene assigned.
- 3 Hexaprenyl 4 5 dihydroxybenzoate [cytosol] ⇌ 3 Hexaprenyl 4 5 dihydroxybenzoate [mitochondria]. 3 Hexaprenyl 4 5 dihydroxybenzoate transport mitochondrial, no gene assigned.
- 3 Methylbutanal [cytosol] ⇌ 3 Methylbutanal [mitochondria]. 3 methylbutanal transport mitochondrial, no gene assigned.
- 3 Methyl 2 oxobutanoate [cytosol] ⇌ 3 Methyl 2 oxobutanoate [mitochondria]. 3 methyl 2 oxobutanoate transport diffusion mitochondrial, no gene assigned.
- S 3 Methyl 2 oxopentanoate [cytosol] ⇌ S 3 Methyl 2 oxopentanoate [mitochondria]. 3 Methyl 2 oxopentanoate transport diffusion mitochondrial, no gene assigned.
- 3 Hexaprenyl 4 hydroxybenzoate [cytosol] ⇌ 3 Hexaprenyl 4 hydroxybenzoate [mitochondria]. 3 Octaprenyl 4 hydroxybenzoate mitochondrial transport, no gene assigned.
- 4 Aminobutanal [cytosol] ⇌ 4 Aminobutanal [mitochondria]. 4 aminobutanal mitochondrial transport via diffusion, no gene assigned.
- 4 Aminobutanoate [cytosol] ⇌ 4 Aminobutanoate [mitochondria]. 4 aminobutanoate mitochondrial transport via diffusion, no gene assigned.
- 4 Aminobenzoate [cytosol] ⇌ 4 Aminobenzoate [mitochondria]. 4 Aminobenzoate mitochondrial transport via diffusion, no gene assigned.
- 4 Hydroxy 2 oxoglutarate [cytosol] ⇌ 4 Hydroxy 2 oxoglutarate [mitochondria]. 4 hydroxy 2 oxoglutarate mitochondrial transport via diffusion, no gene assigned.
- 4 Hydroxybenzoate [cytosol] ⇌ 4 Hydroxybenzoate [mitochondria]. 4 Hydroxybenzoate mitochondrial transport, no gene assigned.
- trans 4 Hydroxy L proline [cytosol] ⇌ trans 4 Hydroxy L proline [mitochondria]. trans 4 hydroxy L proline mitochondrial transport via diffusion, no gene assigned.
- 5 Amino 4 oxopentanoate [cytosol] ⇌ 5 Amino 4 oxopentanoate [mitochondria]. 5 Aminolevulinate mitochondrial transport, no gene assigned.
- Acetaldehyde [mitochondria] ⇌ Acetaldehyde [cytosol]. acetaldehyde mitochondrial diffusion, no gene assigned.
- O Acetylcarnitine [cytosol] → O Acetylcarnitine [mitochondria]. O acetylcarnintine transport into mitochondria via diffusion, no gene assigned.
- Acetate [cytosol] ⇌ Acetate [mitochondria]. acetate transport mitochondrial, no gene assigned.
- Adenine [cytosol] ⇌ Adenine [mitochondria]. adenine reversible transport mitochondria, no gene assigned.
- S Adenosyl L homocysteine [cytosol] ⇌ S Adenosyl L homocysteine [mitochondria]. S adenosyl L homocysteine reversible transport mitochondrial, no gene assigned.
- L Alanine [mitochondria] → L Alanine [cytosol]. Alanine transport from mitochondia to cytoplasm, no gene assigned.
- S Adenosyl L methionine [cytosol] ⇌ S Adenosyl L methionine [mitochondria]. S Adenosyl L methionine reversible transport mitochondrial, encoded by PET8 [YNL003C].
- L Arginine [cytosol] + H [cytosol] ⇌ L Arginine [mitochondria] + H [mitochondria]. arginine mitochondrial transport via proton symport, no gene assigned.
- L Asparagine [cytosol] + H [cytosol] ⇌ L Asparagine [mitochondria] + H [mitochondria]. asparagine mitochondrial transport via proton transport, no gene assigned.
- ADP [cytosol] + H [cytosol] + ATP [mitochondria] → ATP [cytosol] + ADP [mitochondria] + H [mitochondria]. ADPATP transporter mitochondrial, encoded by AAC3 [YBR085W] or PET9 [YBL030C] or AAC1 [YMR056C].
- CO2 [cytosol] ⇌ CO2 [mitochondria]. CO2 transport diffusion mitochondrial, no gene assigned.
- Coenzyme A [cytosol] → Coenzyme A [mitochondria]. CoA transporter mitochondrial irreversible, encoded by LEU5 [YHR002W].
- O Acetylcarnitine [cytosol] + L Carnitine [mitochondria] → L Carnitine [cytosol] + O Acetylcarnitine [mitochondria]. carnithine acetylcarnithine carrier mitochondrial, encoded by CRC1 [YOR100C].
- L Carnitine [mitochondria] → L Carnitine [cytosol]. L carnitine transport out of mitochondria via diffusion, no gene assigned.
- CTP [cytosol] + 2 H [cytosol] + CMP [mitochondria] → CMP [cytosol] + CTP [mitochondria] + 2 H [mitochondria]. CTPCMP antiport, encoded by RIM2 [YBR192W].
- Dihydroxyacetone phosphate [mitochondria] → Dihydroxyacetone phosphate [cytosol]. dihydroxyacetone phosphate transport mitochondrial, no gene assigned.
- 7 8 Dihydrofolate [cytosol] ⇌ 7 8 Dihydrofolate [mitochondria]. dihydrofolate reversible mitochondrial transport, no gene assigned.
- Dihydroneopterin [cytosol] ⇌ Dihydroneopterin [mitochondria]. dhnpt mitochondrial transport (EC 5.1.99.), no gene assigned.
- Dihydropteroate [cytosol] ⇌ Dihydropteroate [mitochondria]. Dihydropteroate mitochondrial transport via diffusion, no gene assigned.
- H [cytosol] + D Lactate [cytosol] ⇌ H [mitochondria] + D Lactate [mitochondria]. D lactate transport mitochondrial, no gene assigned.
- D Lactate [cytosol] + Pyruvate [mitochondria] ⇌ Pyruvate [cytosol] + D Lactate [mitochondria]. D lactatepyruvate antiport mitochondrial, no gene assigned.
- H [cytosol] + Pyruvate [cytosol] ⇌ H [mitochondria] + Pyruvate [mitochondria]. pyruvate mitochondrial transport via proton symport, no gene assigned.
- L erythro 4 Hydroxyglutamate [cytosol] ⇌ L erythro 4 Hydroxyglutamate [mitochondria]. L erythro 4 hydroxyglutamate mitochondrial transport via diffusion, no gene assigned.
- D Erythrose 4 phosphate [cytosol] ⇌ D Erythrose 4 phosphate [mitochondria]. D erythrose 4 phosphate mtiochondrial transport via diffusion, no gene assigned.
- Ethanol [cytosol] ⇌ Ethanol [mitochondria]. ethanol transport to mitochondria diffusion, no gene assigned.
- Dodecanoyl ACP n C120ACP [mitochondria] → Dodecanoyl ACP n C120ACP [cytosol]. fatty acyl ACP mitochondrial transport, no gene assigned.
- Myristoyl ACP n C140ACP [mitochondria] → Myristoyl ACP n C140ACP [cytosol]. fatty acyl ACP mitochondrial transport, no gene assigned.
- cis tetradec 7 enoyl acyl carrier protein n C141 [mitochondria] → cis tetradec 7 enoyl acyl carrier protein n C141 [cytosol]. fatty acyl ACP mitochondrial transport, no gene assigned.
- Palmitoyl ACP n C160ACP [mitochondria] → Palmitoyl ACP n C160ACP [cytosol]. fatty acyl ACP mitochondrial transport, no gene assigned.
- cis hexadec 9 enoyl acyl carrier protein n C161 [mitochondria] → cis hexadec 9 enoyl acyl carrier protein n C161 [cytosol]. fatty acyl ACP mitochondrial transport, no gene assigned.
- Octadecanoyl ACP n C180ACP [mitochondria] → Octadecanoyl ACP n C180ACP [cytosol]. fatty acyl ACP mitochondrial transport, no gene assigned.
- cis octadec 11 enoyl acyl carrier protein n C181 [mitochondria] → cis octadec 11 enoyl acyl carrier protein n C181 [cytosol]. fatty acyl ACP mitochondrial transport, no gene assigned.
- Octadecynoyl ACP n C182ACP [mitochondria] → Octadecynoyl ACP n C182ACP [cytosol]. fatty acyl ACP mitochondrial transport, no gene assigned.
- Flavin adenine dinucleotide oxidized [cytosol] + FMN [mitochondria] → FMN [cytosol] + Flavin adenine dinucleotide oxidized [mitochondria]. FADFMN antiport, encoded by FLX1 [YIL134W].
- Formate [mitochondria] → Formate [cytosol]. formate mitochondrial transport, no gene assigned.
- Farnesyl diphosphate [cytosol] ⇌ Farnesyl diphosphate [mitochondria]. farnesyl diphosphate transport mitochondrial, no gene assigned.
- Glycolaldehyde [cytosol] ⇌ Glycolaldehyde [mitochondria]. glycoaldehyde mitochondrial transport, no gene assigned.
- L Glutamate [cytosol] + hydroxide ion HO [mitochondria] → hydroxide ion HO [cytosol] + L Glutamate [mitochondria]. L glutamate transport into mitochondria via hydroxide ion antiport, no gene assigned.
- Phosphate [cytosol] + hydroxide ion HO [mitochondria] ⇌ hydroxide ion HO [cytosol] + Phosphate [mitochondria]. phosphate transport via hydroxide ion symport mitochondrial, encoded by PIC2 [YER053C].
- L Glutamate [cytosol] → L Glutamate [mitochondria]. Glutamate transport uniporter mitochondrial, encoded by AGC1 [YPR021C].
- Glycerol 3 phosphate [cytosol] → Glycerol 3 phosphate [mitochondria]. glycerol 3 phosphate shuttle, no gene assigned.
- Glycine [cytosol] + H [cytosol] ⇌ Glycine [mitochondria] + H [mitochondria]. glycine mitochondrial transport via proton symport, no gene assigned.
- Guanosine [cytosol] + H [cytosol] ⇌ Guanosine [mitochondria] + H [mitochondria]. guanosine mitochondrial transport via proton symport, no gene assigned.
- GTP [cytosol] + H [cytosol] + GDP [mitochondria] → GDP [cytosol] + GTP [mitochondria] + H [mitochondria]. GTPGDP translocase mitochondrial electroneutral, encoded by GGC1 [YDL198C].
- Guanine [cytosol] ⇌ Guanine [mitochondria]. guanine mitochondrial transport via diffusion, no gene assigned.
- H2O [cytosol] ⇌ H2O [mitochondria]. H2O transport mitochondrial, no gene assigned.
- all trans Hexaprenyl diphosphate [cytosol] ⇌ all trans Hexaprenyl diphosphate [mitochondria]. all trans hexaprenyl diphosphate transport mitochondrial, no gene assigned.
- H [mitochondria] + L Histidine [mitochondria] ⇌ H [cytosol] + L Histidine [cytosol]. histidine mitochondrial transport via proton symport, no gene assigned.
- Hydroxymethylglutaryl CoA [cytosol] ⇌ Hydroxymethylglutaryl CoA [mitochondria]. Hydroxymethylglutaryl CoA reversible mitochondrial transport, no gene assigned.
- Isoamyl alcohol [cytosol] ⇌ Isoamyl alcohol [mitochondria]. isoamyl alcohol transport mitochondrial, no gene assigned.
- isobutyl alcohol [cytosol] ⇌ isobutyl alcohol [mitochondria]. isobutyl alcohol transport mitochondrial, no gene assigned.
- Indole 3 acetaldehyde [cytosol] ⇌ Indole 3 acetaldehyde [mitochondria]. indole 3 acetaldehyde mitochondrial transport via diffusion, no gene assigned.
- L Isoleucine [mitochondria] → L Isoleucine [cytosol]. Isoleucine transport from mitochondria to cytosol, no gene assigned.
- Indole 3 acetate [cytosol] ⇌ Indole 3 acetate [mitochondria]. indole 3 acetate mitochondrial transport via diffusion, no gene assigned.
- Indole 3 ethanol [cytosol] ⇌ Indole 3 ethanol [mitochondria]. Tryptophol transport mitochondrial, no gene assigned.
- Isopentenyl diphosphate [cytosol] ⇌ Isopentenyl diphosphate [mitochondria]. Isopentenyl diphosphate transport mitochondrial, no gene assigned.
- H [cytosol] + L Lysine [cytosol] ⇌ H [mitochondria] + L Lysine [mitochondria]. Lysine mitochondrial transport via proton symport, no gene assigned.
- H [cytosol] + L Lactate [cytosol] ⇌ H [mitochondria] + L Lactate [mitochondria]. L lactate transport mitochondrial, no gene assigned.
- H [mitochondria] + L Methionine [mitochondria] ⇌ H [cytosol] + L Methionine [cytosol]. methionine mitochondrial transport via proton symport, no gene assigned.
- Ammonium [cytosol] ⇌ Ammonium [mitochondria]. NH3 mitochondrial transport, no gene assigned.
- H [cytosol] + NMN [cytosol] ⇌ H [mitochondria] + NMN [mitochondria]. NMN mitochondrial transport via proton symport, no gene assigned.
- O2 [cytosol] ⇌ O2 [mitochondria]. O2 transport diffusion, no gene assigned.
- H [cytosol] + Oxaloacetate [cytosol] ⇌ H [mitochondria] + Oxaloacetate [mitochondria]. oxaloacetate transport mitochondrial, encoded by OAC1 [YKL120W].
- H [cytosol] + Ornithine [mitochondria] ⇌ Ornithine [cytosol] + H [mitochondria]. ornithine mitochondrial transport via proton antiport, encoded by ORT1 [YOR130C] or BAC1.
- Phenylacetaldehyde [cytosol] ⇌ Phenylacetaldehyde [mitochondria]. Phenylacetaldehyde transport mitochondrial, no gene assigned.
- Pantetheine 4 phosphate [cytosol] ⇌ Pantetheine 4 phosphate [mitochondria]. panthetheine 4 phosphate reversible mitochondrial transport, no gene assigned.
- R Pantoate [cytosol] ⇌ R Pantoate [mitochondria]. pantothenate mitochondrial transport, no gene assigned.
- Adenosine 3 5 bisphosphate [cytosol] ⇌ Adenosine 3 5 bisphosphate [mitochondria]. Adenosine 3 5 bisphosphate mitochondrial transport, no gene assigned.
- Phosphatidate yeast specific [cytosol] ⇌ Phosphatidate yeast specific [mitochondria]. phosphatidate reversible transport mitochondrial yeast specific, no gene assigned.
- all trans Pentaprenyl diphosphate [cytosol] ⇌ all trans Pentaprenyl diphosphate [mitochondria]. all trans Pentaprenyl diphosphate transport mitochondrial, no gene assigned.
- phosphatidylethanolamine yeast specific [cytosol] ⇌ phosphatidylethanolamine yeast specific [mitochondria]. phosphatidylethanolamine mitochondrial transport yeast specific, no gene assigned.
- H [mitochondria] + L Phenylalanine [mitochondria] ⇌ H [cytosol] + L Phenylalanine [cytosol]. Phenylalanine mitochondrial transport via proton symport, no gene assigned.
- H [cytosol] + Phosphate [cytosol] ⇌ H [mitochondria] + Phosphate [mitochondria]. phosphate transporter mitochondrial, encoded by MIR1 [YJR077C].
- Protoporphyrinogen IX [cytosol] ⇌ Protoporphyrinogen IX [mitochondria]. protoporphyrinogen IX mitochondrial transport, no gene assigned.
- L Proline [cytosol] ⇌ L Proline [mitochondria]. L proline transport mitochondrial, no gene assigned.
- 5 Phospho alpha D ribose 1 diphosphate [cytosol] ⇌ 5 Phospho alpha D ribose 1 diphosphate [mitochondria]. PRPP reversible transport mitochondrial, no gene assigned.
- phosphatidylserine yeast specific [cytosol] ⇌ phosphatidylserine yeast specific [mitochondria]. phosphatidylserine mitochondrial transport yeast specific, no gene assigned.
- Quinolinate [cytosol] ⇌ Quinolinate [mitochondria]. Quinolinate reversible mitochondrial transport, no gene assigned.
- Riboflavin [cytosol] ⇌ Riboflavin [mitochondria]. Riboflavin reversible mitochondrial transport, no gene assigned.
- H [cytosol] + L Serine [cytosol] ⇌ H [mitochondria] + L Serine [mitochondria]. serine mitochondrial transport via proton symport, no gene assigned.
- Thiamine diphosphate [cytosol] → Thiamine diphosphate [mitochondria]. Thiamine diphosphate transport mitochondria, encoded by TPC1 [YGR096W].
- H [cytosol] + L Threonine [cytosol] ⇌ H [mitochondria] + L Threonine [mitochondria]. threonine mitochondrial transport via proton symport, no gene assigned.
- H [cytosol] + L Tryptophan [cytosol] ⇌ H [mitochondria] + L Tryptophan [mitochondria]. tryptophan mitochondrial transport via proton symport, no gene assigned.
- H [cytosol] + L Tyrosine [cytosol] ⇌ H [mitochondria] + L Tyrosine [mitochondria]. tyrosine mitochondrial transport via proton symport, no gene assigned.
- 2 H [cytosol] + UTP [cytosol] + UMP [mitochondria] → UMP [cytosol] + 2 H [mitochondria] + UTP [mitochondria]. UTPUMP antiport, encoded by RIM2 [YBR192W].
- H [cytosol] + L Valine [cytosol] ⇌ H [mitochondria] + L Valine [mitochondria]. Valine reversible mitochondrial transport via proton symport, no gene assigned.
- 2 Oxoglutarate [cytosol] + Citrate [mitochondria] → 2 Oxoglutarate [mitochondria] + Citrate [cytosol]. 2 Oxoglutarate mitochondrial transport, encoded by YHM2 [YMR241W].
- Oxaloglutarate [cytosol] + 2 Oxoglutarate [mitochondria] ⇌ 2 Oxoglutarate [cytosol] + Oxaloglutarate [mitochondria]. 2 oxodicarboylate transporter mitochondrial, encoded by ODC1 [YPL134C] or ODC2 [YOR222W].
- Citrate [cytosol] + L Malate [mitochondria] ⇌ L Malate [cytosol] + Citrate [mitochondria]. citrate transport mitochondrial, encoded by CTP1 [YBR291C] or unknown gene.
- Citrate [cytosol] + Phosphoenolpyruvate [mitochondria] ⇌ Phosphoenolpyruvate [cytosol] + Citrate [mitochondria]. citrate transport mitochondrial, encoded by CTP1 [YBR291C].
- Citrate [cytosol] + Isocitrate [mitochondria] ⇌ Isocitrate [cytosol] + Citrate [mitochondria]. citrate transport mitochondrial, encoded by CTP1 [YBR291C].
- L Malate [cytosol] + Phosphate [mitochondria] ⇌ Phosphate [cytosol] + L Malate [mitochondria]. malate transport mitochondrial, encoded by DIC1 [YLR348C].
- L Glutamate [cytosol] + L Aspartate [mitochondria] → L Aspartate [cytosol] + L Glutamate [mitochondria]. Aspartate glutamate transporter, encoded by AGC1 [YPR021C].
- L Aspartate [cytosol] + H [cytosol] ⇌ L Aspartate [mitochondria] + H [mitochondria]. aspartate mitochondrial transport via proton symport, no gene assigned.
- Fe2 [cytosol] → Fe2 [mitochondria]. iron II uptake mitochondrial, no gene assigned.
- Fe2 [mitochondria] → Fe2 [cytosol]. iron II transport, no gene assigned.
- Fumarate [cytosol] + Flavin adenine dinucleotide reduced [mitochondria] → Succinate [cytosol] + Flavin adenine dinucleotide oxidized [mitochondria]. fumarate reductase cytosolicmitochondrial (EC 1.3.99.1), encoded by FRD1 [YEL047C].
- Succinate [cytosol] + Phosphate [mitochondria] → Phosphate [cytosol] + Succinate [mitochondria]. succinate transport mitochondrial, encoded by DIC1 [YLR348C].
- Succinate [cytosol] + Fumarate [mitochondria] → Fumarate [cytosol] + Succinate [mitochondria]. succinate fumarate transport mitochondrial, encoded by SFC1 [YJR095W] or DIC1 [YLR348C].

Genes: YHM2, PET8, AGC1, AAC3, PET9, AAC1, CTP1, LEU5, CRC1, RIM2, FLX1, FRD1, GGC1, DIC1, OAC1, ORT1, BAC1, ODC1, ODC2, MIR1, PIC2, SFC1, TPC1